Alanine, aspartate and glutamate metabolism - Phreatobacter cathodiphilus
KEGG pathway phr00250
Organism: Phreatobacter cathodiphilus (Prokaryotes > Bacteria > Alphaproteobacteria > Phreatobacter)
Genes are placed on KEGG's reference pathway by orthology. The organism may not use every step.
Class: Metabolism > Amino acid metabolism

[GABA (gamma-Aminobutyrate) shunt (module M00027, partly present)]
1. L-Glutamate => 4-Aminobutanoate. Reaction R00261. No gene is listed for this step.
2. 4-Aminobutanoate <=> Succinate semialdehyde. 4-Aminobutanoate + 2-Oxoglutarate <=> Succinate semialdehyde + L-Glutamate (R01648, EC 2.6.1.19). Catalysed by 4-aminobutyrate aminotransferase: gabT (C6569_21365). Alternatively: 4-Aminobutanoate + Pyruvate <=> Succinate semialdehyde + L-Alanine (R10178, EC 2.6.1.96). Catalysed by 4-aminobutyrate---pyruvate transaminase: C6569_00440.
3. Succinate semialdehyde => Succinate. Succinate semialdehyde + NAD+ + H2O <=> Succinate + NADH + H+ (R00713, EC 1.2.1.16). Catalysed by succinate-semialdehyde dehydrogenase / glutarate-semialdehyde dehydrogenase: C6569_03920. Alternatively: Succinate semialdehyde + NADP+ + H2O <=> Succinate + NADPH + H+ (R00714, EC 1.2.1.16, 1.2.1.79). Catalysed by succinate-semialdehyde dehydrogenase / glutarate-semialdehyde dehydrogenase: C6569_03920.

[Further reactions]
* L-Glutamate <=> Ammonia + 2-Oxoglutarate. L-Glutamate + NAD+ + H2O <=> 2-Oxoglutarate + Ammonia + NADH + H+ (R00243, EC 1.4.1.2). Catalysed by glutamate dehydrogenase: C6569_16770.
* L-Glutamate <=> Ammonia + 2-Oxoglutarate. L-Glutamate + NADP+ + H2O <=> 2-Oxoglutarate + Ammonia + NADPH + H+ (R00248, EC 1.4.1.13). Catalysed by glutamate synthase (NADPH) large chain: C6569_12715; glutamate synthase (NADPH) small chain: gltD (C6569_12720).
* L-Glutamine + 2-Oxoglutarate => L-Glutamate. 2 L-Glutamate + NADP+ <=> L-Glutamine + 2-Oxoglutarate + NADPH + H+ (R00114, EC 1.4.1.13). Catalysed by glutamate synthase (NADPH) large chain: C6569_12715; glutamate synthase (NADPH) small chain: gltD.
* L-Glutamate => L-Glutamine. ATP + L-Glutamate + Ammonia <=> ADP + Orthophosphate + L-Glutamine (R00253, EC 6.3.1.2). Catalysed by glutamine synthetase: glnA (C6569_09370), C6569_19680.
* L-Glutamine => Ammonia + L-Glutamate. L-Glutamine + H2O <=> L-Glutamate + Ammonia (R00256, EC 3.5.1.2, 6.3.5.5). Catalysed by carbamoyl-phosphate synthase large subunit: C6569_06910; carbamoyl-phosphate synthase small subunit: C6569_06940; phosphoribosylformylglycinamidine synthase subunit PurQ / glutaminase: C6569_10340.
* L-Glutamine => Carbamoyl phosphate. 2 ATP + L-Glutamine + HCO3- + H2O <=> 2 ADP + Orthophosphate + L-Glutamate + Carbamoyl phosphate (R00575, EC 6.3.5.5). Catalysed by carbamoyl-phosphate synthase large subunit: C6569_06910; carbamoyl-phosphate synthase small subunit: C6569_06940.
* L-Glutamine => D-Glucosamine 6-phosphate. L-Glutamine + D-Fructose 6-phosphate <=> L-Glutamate + D-Glucosamine 6-phosphate (R00768, EC 2.6.1.16). Catalysed by glutamine---fructose-6-phosphate transaminase (isomerizing): glmS (C6569_09055).
* L-Glutamine => 5-Phosphoribosylamine. 5-Phosphoribosylamine + Diphosphate + L-Glutamate <=> L-Glutamine + 5-Phospho-alpha-D-ribose 1-diphosphate + H2O (R01072, EC 2.4.2.14). Catalysed by amidophosphoribosyltransferase: C6569_05230.
* (S)-1-Pyrroline-5-carboxylate <=> L-Glutamate. (S)-1-Pyrroline-5-carboxylate + NAD+ + 2 H2O <=> L-Glutamate + NADH + H+ (R00707, EC 1.2.1.88). Catalysed by RHH-type transcriptional regulator, proline utilization regulon repressor / proline dehydrogenase / delta 1-pyrroline-5-carboxylate dehydrogenase: C6569_17445.
* (S)-1-Pyrroline-5-carboxylate <=> L-Glutamate. (S)-1-Pyrroline-5-carboxylate + NADP+ + 2 H2O <=> L-Glutamate + NADPH + H+ (R00708, EC 1.2.1.88). Catalysed by RHH-type transcriptional regulator, proline utilization regulon repressor / proline dehydrogenase / delta 1-pyrroline-5-carboxylate dehydrogenase: C6569_17445.
* L-Alanine => Pyruvate. L-Alanine + Glyoxylate <=> Pyruvate + Glycine (R00369, EC 2.6.1.44). Catalysed by alanine-glyoxylate transaminase / serine-glyoxylate transaminase / serine-pyruvate transaminase: C6569_02270, C6569_03530.
* L-Aspartate <=> Oxaloacetate. L-Aspartate + 2-Oxoglutarate <=> Oxaloacetate + L-Glutamate (R00355, EC 2.6.1.1). Catalysed by aspartate aminotransferase: C6569_11610.
* L-Aspartate <=> D-Aspartate (R00491, EC 5.1.1.13). Catalysed by aspartate racemase: C6569_05400.
* L-Aspartate => N6-(1,2-Dicarboxyethyl)-AMP. GTP + IMP + L-Aspartate <=> GDP + Orthophosphate + N6-(1,2-Dicarboxyethyl)-AMP (R01135, EC 6.3.4.4). Catalysed by adenylosuccinate synthase: C6569_12210.
* N6-(1,2-Dicarboxyethyl)-AMP => Fumarate. N6-(1,2-Dicarboxyethyl)-AMP <=> Fumarate + AMP (R01083, EC 4.3.2.2). Catalysed by adenylosuccinate lyase: C6569_10270.
* L-Aspartate => N-Carbamoyl-L-aspartate. Carbamoyl phosphate + L-Aspartate <=> Orthophosphate + N-Carbamoyl-L-aspartate (R01397, EC 2.1.3.2). Catalysed by aspartate carbamoyltransferase catalytic subunit: pyrB (C6569_09000).
* L-Aspartate => N-(L-Arginino)succinate. ATP + L-Citrulline + L-Aspartate <=> AMP + Diphosphate + N-(L-Arginino)succinate (R01954, EC 6.3.4.5). Catalysed by argininosuccinate synthase: C6569_20680.
* N-(L-Arginino)succinate => Fumarate. N-(L-Arginino)succinate <=> Fumarate + L-Arginine (R01086, EC 4.3.2.1). Catalysed by argininosuccinate lyase: argH (C6569_20690).
